Organism: Natranaerofaba carboxydovora ANCO1, genome GCF_022539405.1 (Clostridia); 11 of 11 orthologous groups of one pathway present.

- MurA, UDP-N-acetylglucosamine enolpyruvyl transferase (COG0766; EC 2.5.1.7): ACONDI_RS04095 (WP_241080211.1, 429 aa), ACONDI_RS13570 (WP_241079082.1, 425 aa)
- MurB, UDP-N-acetylmuramate dehydrogenase (COG0812; 1.3.1.98): ACONDI_RS04090 (WP_241080210.1, 308 aa)
- MurC, UDP-N-acetylmuramate-alanine ligase (COG0773; EC 6.3.2.8): ACONDI_RS12305 (WP_241078846.1, 477 aa)
- MurD, UDP-N-acetylmuramoylalanine-D-glutamate ligase (COG0771; EC 6.3.2.9): ACONDI_RS04075 (WP_241080207.1, 457 aa)
- MurE, UDP-N-acetylmuramyl tripeptide synthase (COG0769; EC 6.3.2.13): ACONDI_RS04060 (WP_241080204.1, 491 aa), ACONDI_RS14355 (WP_241079220.1, 510 aa), ACONDI_RS14450 (WP_241079238.1, 884 aa)
- MurF, UDP-N-acetylmuramyl pentapeptide synthase (COG0770; EC 6.3.2.10): ACONDI_RS04065 (WP_241080205.1, 466 aa)
- Rfe, UDP-N-acetylmuramyl pentapeptide phosphotransferase/UDP-N-acetylglucosamine-1-phosphate transferase (COG0472; EC 2.7.8.13): ACONDI_RS04070 (WP_241080206.1, 322 aa), ACONDI_RS13490 (WP_241079067.1, 316 aa)
- MurG, UDP-N-acetylglucosamine:LPS N-acetylglucosamine transferase (COG0707; EC 2.4.1.227): ACONDI_RS04085 (WP_241080209.1, 366 aa)
- MurI, Glutamate racemase (COG0796; EC 5.1.1.3): ACONDI_RS01815 (WP_241079792.1, 267 aa)
- DdlA, D-alanine-D-alanine ligase (COG1181; EC 6.3.2.4): ACONDI_RS14165 (WP_241079191.1, 367 aa), ACONDI_RS14450 (WP_241079238.1, 884 aa)
- Alr, Alanine racemase (COG0787; EC 5.1.1.1): ACONDI_RS01710 (WP_241079773.1, 384 aa), ACONDI_RS12465 (WP_241078876.1, 391 aa)

Pathway or system: Mureine biosynthesis.
